Cell cycle organisation > mitosis and meiosis > metaphase to anaphase transition > Anaphase-Promoting Complex/Cyclosome (APC/C)-dependent ubiquitination > regulatory protein (OSD1/UVI4)
Arabidopsis thaliana, MapMan bin assignment (PLAZA 5.0)

Identifier: 13.3.3.1.5
Parent bin: Cell cycle organisation > mitosis and meiosis > metaphase to anaphase transition > Anaphase-Promoting Complex/Cyclosome (APC/C)-dependent ubiquitination

Genes assigned to this bin (2):
- UVI4 (uv-b-insensitive 4)
- UVI4-LIKE (UV-B-insensitive 4-like protein)
